Exchange and demand reactions in Actinomyces liubingyangii VUL4 1
Subsystem of EMBL GEMs Actinomyces liubingyangii VUL4 1, a genome-scale metabolic model of Actinomyces liubingyangii VUL4 1. It holds 122 reactions.

Boundary reactions, extracellular space, both ways: (S)-Propane-1,2-diol; D-Glucose; H2O; Meso-2,6-Diaminoheptanedioate; H+; 2-Phosphoglycolate; L-Leucine; L-alanine-D-glutamate-meso-2,6-diaminoheptanedioate; L-Alanine; Chloride; L-alanine-D-glutamate-meso-2,6-diaminoheptanedioate-D-alanine; L-Arabinose; L Arabinitol; Acetaldehyde; Choline; Phosphate; Riboflavin; Ammonium; Adenine; L-Malate; L-Asparagine; L-Cysteine; D-Alanine; L-Glutamine; Glycine; L-Serine; L-Threonine; L-Arginine; Cys-Gly; Maltose; Maltotriose; N-Acetyl-D-glucosamine(anhydrous)N-Acetylmuramic acid; Fe3+; L-Lysine; Ornithine; Potassium; L-Proline; Beta-Alanine; Benzoate; Calcium; Cellulose (n=6 repeating units); Choline sulfate; Magnesium; Mn2+; Co2+; Zinc; Formate; CO2; Cu2+; O2; L-Cystathionine; L-Glutamate; Cytidine; Decanoate (n-C10:0); Dodecanoate (n-C12:0); 2-Dehydro-3-deoxy-D-gluconate; D-Lactate; Deoxyribose; D-Serine; Tetradecanoate (n-C14:0); Ethanolamine; Ethanesulfonate; Fe2+; Enterochelin; Fe-enterobactin; D-Fructose; D-Galactose; D-Glucosamine; Reduced glutathione; D-Glucuronate; Beta-1,3/1,4-glucan (Barley, n=6, Glc beta1->3,4 Glc); Beta-1,3/1,4-glucan (Barley, n=4, Glc beta1->3,4 Glc); Glycerol 3-phosphate; D-Glyceraldehyde; Glycine betaine; Glycolate; Glycerol; Oxidized glutathione; Hydrogen peroxide; Guanine; Hydrogen sulfide; L-Histidine; 4-Hydroxyphenylacetate; Hypoxanthine; L-Isoleucine; Myo-Inositol; Lactose; KDO(2)-lipid (A); L-Lactate; Laminaribiose; Melibiose; L-Methionine; Undecaprenyl-diphospho-N-acetylmuramoyl-(N-acetylglucosamine)-L-ala-D-glu-meso-2,6-diaminopimeloyl-D-ala-D-ala; Nicotinate; Nitrite; UMP; Nitrate; Uridine; Octanoate (n-C8:0); L-Prolinylglycine; O-Phospho-L-serine; Putrescine; Urate; L-Valine; Spermidine; Urea; D-Ribose; Salmochelin-S4-Fe-III; Salmochelin-S4; Shikimate; Sulfur; D-tartrate; Thiamin; Thymine; Uracil; Xanthine; Xylotriose; D-Xylose; Xylobiose.

Boundary reactions, cytosol, leaves the system: 5'-deoxyribose; 4-hydroxy-5-methyl-3(2H)-furanone; Lipoate (protein bound).